MapMan bin: Redox homeostasis > tocopherol biosynthesis > homogentisate phytyltransferase (VTE2/HPT)
Species: Zea mays
Database: MapMan bin assignment (PLAZA 5.0)
Identifier: 10.6.3
Parent bin: Redox homeostasis > tocopherol biosynthesis

Genes assigned to this bin (4):
LOC100192568, LOC103638712, LOC732789, Zm00001eb121230
